Glycerophospholipid metabolism - Clostridium cellulovorans
KEGG pathway ccb00564
Organism: Clostridium cellulovorans (Prokaryotes > Bacteria > Clostridia > Clostridium)
The steps and any description are KEGG's general ones. This genome's genes are matched to them by orthology.
Class: Metabolism > Lipid metabolism

Phosphatidylethanolamine (PE) biosynthesis, PA => PS => PE (module M00093, complete in this genome):
1. Phosphatidate => CDP-diacylglycerol. CTP + Phosphatidate <=> Diphosphate + CDP-diacylglycerol (R01799, EC 2.7.7.41). Catalysed by phosphatidate cytidylyltransferase: Clocel_1779.
2. CDP-diacylglycerol => Phosphatidylserine. CDP-diacylglycerol + L-Serine <=> CMP + Phosphatidylserine (R01800, EC 2.7.8.8). Catalysed by CDP-diacylglycerol---serine O-phosphatidyltransferase: Clocel_3162, Clocel_1337.
3. Phosphatidylserine => Phosphatidylethanolamine. Phosphatidylserine <=> Phosphatidylethanolamine + CO2 (R02055, EC 4.1.1.65). Catalysed by phosphatidylserine decarboxylase: Clocel_0043.

Further reactions:
  1,2-Diacyl-sn-glycerol => Phosphatidate. ATP + 1,2-Diacyl-sn-glycerol <=> ADP + Phosphatidate (R02240, EC 2.7.1.107). Catalysed by diacylglycerol kinase (ATP): Clocel_1448.
  sn-Glycerol 3-phosphate <=> Glycerone phosphate. sn-Glycerol 3-phosphate + NAD+ <=> Glycerone phosphate + NADH + H+ (R00842, EC 1.1.1.94). Catalysed by glycerol-3-phosphate dehydrogenase (NAD(P)+): Clocel_3207.
  1-Acyl-sn-glycerol 3-phosphate => Phosphatidate. Phosphatidate + CoA <=> 1-Acyl-sn-glycerol 3-phosphate + Acyl-CoA (R02241, EC 2.3.1.51). Catalysed by 1-acyl-sn-glycerol-3-phosphate acyltransferase: Clocel_2804, Clocel_1331.
  sn-Glycerol 3-phosphate <=> Glycerone phosphate. sn-Glycerol 3-phosphate + NADP+ <=> Glycerone phosphate + NADPH + H+ (R00844, EC 1.1.1.94). Catalysed by glycerol-3-phosphate dehydrogenase (NAD(P)+): Clocel_3207.
  CDP-diacylglycerol => Phosphatidylglycerophosphate. CDP-diacylglycerol + sn-Glycerol 3-phosphate <=> CMP + Phosphatidylglycerophosphate (R01801, EC 2.7.8.5). Catalysed by CDP-diacylglycerol---glycerol-3-phosphate 3-phosphatidyltransferase: Clocel_2063.
  CDP-diacylglycerol + Phosphatidylglycerol => Cardiolipin. Phosphatidylglycerol + CDP-diacylglycerol <=> Cardiolipin + CMP (R02030, EC 2.7.8.41). Catalysed by cardiolipin synthase (CMP-forming): Clocel_2030, Clocel_1089.
  Phosphatidylglycerol => Cardiolipin. 2 Phosphatidylglycerol <=> Cardiolipin + Glycerol (R07390, EC 2.7.8.-). Catalysed by cardiolipin synthase A/B: Clocel_2853.

Modules complete in this genome:
  Phosphatidylethanolamine (PE) biosynthesis, PA => PS => PE (M00093)
